Biotin biosynthesis in Morganella morganii sub morganii KT

Genome GCF_000286435.2 (Gammaproteobacteria); 6 of 8 orthologous groups present.

- UbiE, Ubiquinone/menaquinone biosynthesis C-methylase UbiE/MenG (COG2226): MU9_RS00055 (WP_004234842.1, 279 aa), MU9_RS03950 (WP_004238233.1, 251 aa), MU9_RS06055 (WP_015422498.1, 243 aa), MU9_RS06360 (WP_015422516.1, 219 aa), MU9_RS07425 (WP_004235685.1, 264 aa), MU9_RS09960 (WP_015422670.1, 271 aa), MU9_RS10365 (WP_004237299.1, 254 aa), MU9_RS10805 (WP_004237519.1, 256 aa)
- BioF, 7-keto-8-aminopelargonate synthetase (COG0156; EC 2.3.1.47): MU9_RS07420 (WP_004235684.1, 390 aa)
  6-carboxyhexanoyl-[ACP] + L-alanine + H(+) = (8S)-8-amino-7-oxononanoate + holo-[ACP] + CO2
- BioA, Adenosylmethionine-8-amino-7-oxononanoate aminotransferase (COG0161; EC 2.6.1.62): MU9_RS07410 (WP_004235682.1, 433 aa)
  (8S)-8-amino-7-oxononanoate + S-adenosyl-L-methionine = S-adenosyl-4-methylsulfanyl-2-oxobutanoate + (7R,8S)-7,8-diammoniononanoate
- BioD, Dethiobiotin synthetase (COG0132; EC 6.3.3.3): MU9_RS07430 (WP_004235686.1, 227 aa), MU9_RS11495 (WP_015422723.1, 229 aa)
  (7R,8S)-7,8-diammoniononanoate + CO2 + ATP = (4R,5S)-dethiobiotin + ADP + phosphate + 3 H(+)
- BioB, Biotin synthase (COG0502; EC 2.8.1.6): MU9_RS07415 (WP_004235683.1, 345 aa)
  (4R,5S)-dethiobiotin + (sulfur carrier)-SH + 2 reduced [2Fe-2S]-[ferredoxin] + 2 S-adenosyl-L-methionine = (sulfur carrier)-H + biotin + 2 5'-deoxyadenosine + 2 L-methionine + 2 oxidized [2Fe-2S]-[ferredoxin]
- BirA2, Biotin-protein ligase (COG0340; EC 6.3.4.15): MU9_RS01655 (WP_004238687.1, 326 aa)
  biotin + L-lysyl-[protein] + ATP = N(6)-biotinyl-L-lysyl-[protein] + AMP + diphosphate + H(+)
Not found in this genome: CypX (COG2124), BioW (COG1424)
